Arginine biosynthesis in Fructobacillus americanaquae KI3 B9

Genome GCF_024029775.1 (Bacilli); 11 of 12 orthologous groups present.

- ArgJ, Glutamate N-acetyltransferase (ornithine transacetylase) (COG1364; EC 2.3.1.1;EC 2.3.1.35): M3M36_RS02845 (WP_252774335.1, 398 aa)
- ArgB, N-acetylglutamate kinase (COG0548; EC 2.7.2.8): M3M36_RS02850 (WP_252774336.1, 148 aa), M3M36_RS02855 (WP_252774337.1, 111 aa)
- ArgC, N-acetyl-gamma-glutamylphosphate reductase (COG0002; EC 1.2.1.38): M3M36_RS02840 (WP_252774334.1, 343 aa)
- ArgD, Acetylornithine aminotransferase (COG0160; EC 2.6.1.11): M3M36_RS05835 (WP_252773643.1, 444 aa)
- ArgD, Acetylornithine aminotransferase (COG4992; EC 2.6.1.11;EC 2.6.1.17): M3M36_RS02860 (WP_252774338.1, 388 aa)
- ArgE, Acetylornithine deacetylase (COG0624; EC 3.5.1.16): M3M36_RS01995 (WP_252774192.1, 472 aa), M3M36_RS02560 (WP_252774290.1, 445 aa)
- CarA, Carbamoylphosphate synthase small subunit (COG0505; EC 6.3.5.5): M3M36_RS01295 (WP_252774066.1, 359 aa), M3M36_RS05870 (WP_252773650.1, 361 aa)
- CarB, Carbamoylphosphate synthase large subunit (COG0458; EC 6.3.5.5): M3M36_RS01290 (WP_252774065.1, 844 aa), M3M36_RS05875 (WP_252773651.1, 1056 aa)
- ArgF, Ornithine carbamoyltransferase (COG0078; EC 2.1.3.3): M3M36_RS02835 (WP_252774333.1, 345 aa)
- ArgG, Argininosuccinate synthase (COG0137; EC 6.3.4.5): M3M36_RS03570 (WP_252773270.1, 404 aa)
- ArgH, Argininosuccinate lyase (COG0165; EC 4.3.2.1): M3M36_RS03565 (WP_252773269.1, 460 aa)
Not found in this genome: ArgA (COG1246)
